Organism: Jatropha curcas

Inferred computationally, by protein orthology, from the curated rice pathway; names of forms and residue numbers follow that pathway's proteins.

Steps in order:

(1) Conversion of NAcGlu to N-acetylglutamyl phosphate
Reaction: NAcGlu + ATP → N-acetylglutamyl-phosphate + ADP
Takes place in: plastid stroma
Catalyst: JcCB0004861.20, acetylglutamate kinase activity (EC 2.7.2.8)
Where:
  NAcGlu = N-acetyl-L-glutamic acid
  N-acetylglutamyl-phosphate = N-acetyl-L-gamma-glutamyl phosphate
Next: step 2

(2) Conversion of N-acetylglutamyl phosphate to N-acetyl-L-glutamate-5-semialdehyde
Reaction: N-acetylglutamyl-phosphate + NADPH → N-acetyl-L-glutamate 5-semialdehyde + NADP+ + Pi
Takes place in: plastid stroma
Catalyst: Homologues of N-acetyl-gamma-glutamyl-phosphate reductase, N-acetyl-gamma-glutamyl-phosphate reductase (NADP+) activity (EC 1.2.1.38)
Where:
  N-acetyl-L-glutamate 5-semialdehyde = 2-acetamido-5-oxopentanoic acid
  Homologues of N-acetyl-gamma-glutamyl-phosphate reductase = any of JcCB0770041.10, JcCA0147051.20
Next: step 3

(3) Conversion of L-Glu to N-acetyl-L-ornithine
Reaction: L-Glu + N-acetyl-L-glutamate 5-semialdehyde → N-acetyl-L-ornithine + 2OG
Takes place in: plastid stroma
Catalyst: JcCA0142921.10, aspartate-semialdehyde dehydrogenase (NADP+) activity (EC 1.2.1.11)
Where:
  L-Glu = L-glutamate(1-)
  N-acetyl-L-ornithine = N(2)-acetyl-L-ornithine
  2OG = 2-oxoglutarate(2-)
Next: step 4, step 5

(4) Synthesis of L-Ornithine catalyzed by acetyltransferase
Reaction: N-acetyl-L-ornithine + L-Glu → L-Orn + NAcGlu
Takes place in: plastid stroma
Catalyst: Homologues of Glutamate-N-acetyltransferase, L-glutamate N-acetyltransferase activity, acting on acetyl-L-ornithine as donor (EC 2.3.1.35)
Where:
  L-Orn = L-ornithinium(1+)
  Homologues of Glutamate-N-acetyltransferase = any of JcCB0173711.10, JcCB0212851.10
Next: step 6
Leads on, in another pathway, to: ornithine carbamoyltransferase; Ornithine carbamoyltransferase; ornithine carbamoyltransferase (L-ornithine to L-citrulline)

(5) Synthesis of L-Ornithine catalyzed by deacetylase
Reaction: N-acetyl-L-ornithine + H2O → L-Orn + CH3COO-
Takes place in: plastid stroma
Catalyst: JcCA0143661.10, acetylornithine deacetylase activity (EC 3.5.1.16)
Where:
  CH3COO- = acetic acid
Next: step 6
Leads on, in another pathway, to: ornithine carbamoyltransferase; ornithine carbamoyltransferase (L-ornithine to L-citrulline)

(6) Conversion of L-Ornithine to L-citrulline
Reaction: L-Orn + CAP → L-Cit + Pi
Takes place in: plastid stroma
Catalyst: JcCB0200811.20, ornithine carbamoyltransferase activity (EC 2.1.3.3)
Where:
  CAP = carbamoyl phosphate
  L-Cit = L-citrulline zwitterion
Follows, from another pathway: arginase
Next: step 7

(7) Conversion of L-citrulline to L-argininosuccinate
Reaction: L-Asp + L-Cit + ATP → N-(L-Arginino)succinate + PPi + adenosine 5'-monophosphate
Takes place in: plastid stroma
Catalyst: JcCB0042121.10, argininosuccinate synthase activity (EC 6.3.4.5)
Where:
  L-Asp = L-aspartate(1-)
  N-(L-Arginino)succinate = (N(omega)-L-arginino)succinate(1-)

Members (9): JcCA0142921.10, JcCA0143661.10, JcCA0147051.20, JcCB0004861.20, JcCB0042121.10, JcCB0173711.10, JcCB0200811.20, JcCB0212851.10, JcCB0770041.10

Name of the pathway: Arginine biosynthesis
Plant Reactome R-JCU-1119263; GO: obsolete L-arginine biosynthetic process via ornithine (GO:0042450)

Part of: Amino acid biosynthesis